UDP-alpha-D-glucuronate biosynthesis in Antarctobacter albus

Class: Nucleotide-sugar biosynthesis. Proteins placed by automatic annotation (unreviewed entries).

Sub-pathway: UDP-alpha-D-glucuronate from UDP-alpha-D-glucose
Step 1 of 1: UDP-glucose 6-dehydrogenase (EC 1.1.1.22). Genes: OA50_02207 (A0A0B3RPV6), OA50_01922 (A0A0B3RZ91)
  UDP-alpha-D-glucose + 2 NAD(+) + H2O = UDP-alpha-D-glucuronate + 2 NADH + 3 H(+) [RHEA:23596]
